Organism: Rattus norvegicus (translated from human by orthology)

Regulation collected from pathway and interaction resources:
- Rit2 (GTP-binding protein Rit2) activates [this gene product] [HPRD, Lit-BM-17, SIGNOR; PMID 12934100]
- Signalling regulators without a cited paper, each activates [this gene product]: Cxcl12, Vip [KEGG]
- Ewsr1 induces transcription of [this gene product] [ExTRI, TRRUST; PMID 15021903, 15147979]
- Binding partners, no direction known: Ewsr1 [HPRD, Lit-BM-17, SPIKE; PMID 12432261, 16713569]

Target: A0A0G2K8H8
Identifier: A0A0G2K8H8